Isoprenoid biosynthesis in Kineosporiaceae bacterium SCSIO 59966

Genome GCA_020881835.1 (Actinomycetota); 11 of 18 orthologous groups present.

- GlpA, Glycerol-3-phosphate dehydrogenase (COG0578; EC 1.1.5.3): HJG43_02760 (UER53654.1, 582 aa)
  a quinone + sn-glycerol 3-phosphate = dihydroxyacetone phosphate + a quinol
- GpsA, Glycerol-3-phosphate dehydrogenase (COG0240; EC 1.1.1.94): HJG43_04230 (UER53892.1, 334 aa)
  (1) sn-glycerol 3-phosphate + NAD(+) = dihydroxyacetone phosphate + NADH + H(+). (2) sn-glycerol 3-phosphate + NADP(+) = dihydroxyacetone phosphate + NADPH + H(+)
- Idi, Isopentenyldiphosphate isomerase (COG1443; EC 5.3.3.2): HJG43_11110 (UER54997.1, 187 aa)
  isopentenyl diphosphate = dimethylallyl diphosphate
- LldD, Isopentenyl-diphosphate delta-isomerase (COG1304; EC 5.3.3.2): HJG43_01390 (UER55599.1, 419 aa)
  isopentenyl diphosphate = dimethylallyl diphosphate
- Dxr, 1-deoxy-D-xylulose 5-phosphate reductoisomerase (COG0743; EC 1.1.1.267): HJG43_04590 (UER53952.1, 402 aa)
  2-C-methyl-D-erythritol 4-phosphate + NADP(+) = 1-deoxy-D-xylulose 5-phosphate + NADPH + H(+)
- IspA, Geranylgeranyl pyrophosphate synthase (COG0142; EC 2.5.1.10): HJG43_01985 (UER53524.1, 342 aa), HJG43_04800 (UER53986.1, 380 aa)
  isopentenyl diphosphate + (2E)-geranyl diphosphate = (2E,6E)-farnesyl diphosphate + diphosphate
- IspD, 2-C-methyl-D-erythritol 4-phosphate cytidylyltransferase (COG1211; EC 2.7.7.60): HJG43_12695 (UER55257.1, 223 aa)
  2-C-methyl-D-erythritol 4-phosphate + CTP + H(+) = 4-CDP-2-C-methyl-D-erythritol + diphosphate
- IspE, 4-diphosphocytidyl-2-C-methyl-D-erythritol 2-phosphate synthase (COG1947; EC 2.7.1.148): HJG43_11880 (UER55120.1, 308 aa)
  4-CDP-2-C-methyl-D-erythritol + ATP = 4-CDP-2-C-methyl-D-erythritol 2-phosphate + ADP + H(+)
- IspF, 2-C-methyl-D-erythritol 2,4-cyclodiphosphate synthase (COG0245; EC 4.6.1.12): HJG43_12690 (UER55256.1, 174 aa)
  4-CDP-2-C-methyl-D-erythritol 2-phosphate = 2-C-methyl-D-erythritol 2,4-cyclic diphosphate + CMP
- IspG, 4-hydroxy-3-methylbut-2-enyl diphosphate synthase IspG/GcpE (COG0821; EC 1.17.7.1;EC 1.17.7.3): HJG43_04600 (UER55707.1, 376 aa)
  (2E)-4-hydroxy-3-methylbut-2-enyl diphosphate + 2 oxidized [2Fe-2S]-[ferredoxin] + H2O = 2-C-methyl-D-erythritol 2,4-cyclic diphosphate + 2 reduced [2Fe-2S]-[ferredoxin] + H(+); (2E)-4-hydroxy-3-methylbut-2-enyl diphosphate + oxidized [flavodoxin] + H2O + 2 H(+) = 2-C-methyl-D-erythritol 2,4-cyclic diphosphate + reduced [flavodoxin]
- IspH, 4-Hydroxy-3-methylbut-2-enyl diphosphate reductase IspH (COG0761; EC 1.17.7.4): HJG43_11435 (UER55923.1, 372 aa)
  (1) isopentenyl diphosphate + 2 oxidized [2Fe-2S]-[ferredoxin] + H2O = (2E)-4-hydroxy-3-methylbut-2-enyl diphosphate + 2 reduced [2Fe-2S]-[ferredoxin] + 2 H(+). (2) dimethylallyl diphosphate + 2 oxidized [2Fe-2S]-[ferredoxin] + H2O = (2E)-4-hydroxy-3-methylbut-2-enyl diphosphate + 2 reduced [2Fe-2S]-[ferredoxin] + 2 H(+)
Not found in this genome: DAK1 (COG2376), GldA (COG0371), PksG (COG3425), HMG1 (COG1257), ERG12 (COG1577), ERG8 (COG3890), MVD1 (COG3407)
